Organism: Sphenodon punctatus. Proteins placed by automatic annotation (unreviewed entries).

Member: phosphoenolpyruvate carboxykinase (GTP) (EC 4.1.1.32). Genes: ENSSPUG00000013950.1 (A0A8D0L9S8)
  oxaloacetate + GTP = phosphoenolpyruvate + GDP + CO2 [RHEA:10388]
  L-seryl-[protein] + GTP = O-phospho-L-seryl-[protein] + GDP + H(+) [RHEA:64020]
Member: fructose-bisphosphatase (EC 3.1.3.11). Genes: ENSSPUG00000004131.1 (A0A8D0GDE7), ENSSPUG00000004145.1 (A0A8D0GDF9)
  beta-D-fructose 1,6-bisphosphate + H2O = beta-D-fructose 6-phosphate + phosphate [RHEA:11064]
Member: glucose-6-phosphatase (EC 3.1.3.9). Genes: ENSSPUG00000004672.1 (A0A8D0GC21), ENSSPUG00000004980.1 (A0A8D0GGM9), ENSSPUG00000005082.1 (A0A8D0GGN1)
  D-glucose 6-phosphate + H2O = D-glucose + phosphate [RHEA:16689]
Member: triose-phosphate isomerase (EC 5.3.1.1); methylglyoxal synthase (EC 4.2.3.3). Genes: ENSSPUG00000014685.1 (A0A8D0HGR9)
  D-glyceraldehyde 3-phosphate = dihydroxyacetone phosphate [RHEA:18585]
  dihydroxyacetone phosphate = methylglyoxal + phosphate [RHEA:17937]
Other members. Genes: ENSSPUG00000018058.1 (A0A8D0HNP1)

Pathway: gluconeogenesis (carbohydrate biosynthesis) in Sphenodon punctatus.
